Flagellar assembly - Shewanella marisflavi
KEGG pathway smav02040
Organism: Shewanella marisflavi (Prokaryotes > Bacteria > other Gammaproteobacteria > Shewanella)
Derived from the reference map by orthology, which does not show that the pathway is active here.
Class: Cellular Processes > Cell motility

Genes
  CFF01_12680: flagellar hook-basal body complex protein FliE [K02408]
  CFF01_12675: flagellar M-ring protein FliF [K02409]
  CFF01_12670: flagellar motor switch protein FliG [K02410]
  CFF01_12665: flagellar assembly protein FliH [K02411]
  fliI (CFF01_12660): flagellum-specific ATP synthase FliI [K02412; EC 7.4.2.8]
  fliJ (CFF01_12655): flagellar export protein FliJ [K02413]
  CFF01_12650: flagellar hook-length control protein [K02414]
  CFF01_12645: flagellar basal body-associated protein FliL [K02415]
  CFF01_18560: flagellar basal body-associated protein FliL [K02415]
  CFF01_12640: flagellar motor switch protein FliM [K02416]
  fliN (CFF01_12635): flagellar motor switch protein FliN [K02417]
  fliO (CFF01_12630): flagellar biosynthetic protein FliO [K02418]
  fliP (CFF01_12625): flagellar biosynthetic protein FliP [K02419]
  fliQ (CFF01_12620): flagellar biosynthetic protein FliQ [K02420]
  fliR (CFF01_12615): flagellar biosynthetic protein FliR [K02421]
  flhA (CFF01_12605): flagellar biosynthesis protein FlhA [K02400]
  flhB (CFF01_12610): flagellar biosynthesis protein FlhB [K02401]
  CFF01_12795: flagella basal body P-ring formation protein FlgA [K02386]
  CFF01_12780: flagellar basal body rod protein FlgB [K02387]
  CFF01_12775: flagellar basal body rod protein FlgC [K02388]
  CFF01_12770: flagellar biosynthesis protein FlgD [K02389]
  CFF01_12765: flagellar hook protein FlgE [K02390]
  flgF (CFF01_12760): flagellar basal-body rod protein FlgF [K02391]
  flgG (CFF01_12755): flagellar basal-body rod protein FlgG [K02392]
  CFF01_12750: flagellar basal body L-ring protein [K02393]
  CFF01_12745: flagellar biosynthesis protein FlgI [K02394]
  CFF01_12740: flagellar assembly peptidoglycan hydrolase FlgJ [K02395]
  flgK (CFF01_12735): flagellar hook-associated protein FlgK [K02396]
  flgL (CFF01_12730): flagellar hook-associated protein 3 [K02397]
  CFF01_12810: flagellar biosynthesis protein FlgP [K09860]
  CFF01_16195: flagellar protein MotX [K21217]
  CFF01_11750: hypothetical protein [K21218]
  CFF01_12720: flagellin [K02406]
  CFF01_12725: flagellin [K02406]
  CFF01_12710: flagellar hook protein FliD [K02407]
  CFF01_12700: flagellar export chaperone FliS [K02422]
  CFF01_05555: flagellar motor protein PomA [K02556]
  motB (CFF01_05560): flagellar motor protein MotB [K02557]
  flgM (CFF01_12800): flagellar biosynthesis anti-sigma factor FlgM [K02398]
  CFF01_12805: flagellar biosynthesis protein FlgN [K02399]
  CFF01_14430: RNA polymerase sigma factor RpoD [K03086]
  CFF01_12695: sigma-54-dependent Fis family transcriptional regulator [K10941]
  CFF01_16315: RNA polymerase sigma-54 factor [K03092]
  CFF01_12685: sigma-54-dependent Fis family transcriptional regulator [K10943]
  CFF01_12590: RNA polymerase sigma factor FliA [K02405]
